# Folate biosynthesis - Streptomyces sediminicola SCSIO 75703
KEGG pathway ssel00790
Organism: Streptomyces sediminicola SCSIO 75703
Derived from the reference map by orthology, which does not show that the pathway is active here.
Only part of this genome's gene assignments is listed here.
Class: Metabolism > Metabolism of cofactors and vitamins

[Reactions]
7,8-Dihydroneopterin => 6-(Hydroxymethyl)-7,8-dihydropterin. 7,8-Dihydroneopterin <=> Glycolaldehyde + 6-(Hydroxymethyl)-7,8-dihydropterin (R03504, EC 4.1.2.25). Catalysed by 7,8-dihydroneopterin aldolase/epimerase/oxygenase: folB (VM636_13560).
6-(Hydroxymethyl)-7,8-dihydropterin => 6-Hydroxymethyl-7,8-dihydropterin diphosphate. ATP + 6-(Hydroxymethyl)-7,8-dihydropterin <=> AMP + 6-Hydroxymethyl-7,8-dihydropterin diphosphate (R03503, EC 2.7.6.3). Catalysed by 2-amino-4-hydroxy-6-hydroxymethyldihydropteridine diphosphokinase: folK (VM636_13565).
6-(Hydroxymethyl)-7,8-dihydropterin => Dihydropteroate. 6-(Hydroxymethyl)-7,8-dihydropterin + 4-Aminobenzoate <=> Dihydropteroate + H2O (R03066, EC 2.5.1.15). Catalysed by dihydropteroate synthase: folP (VM636_13550).
6-Hydroxymethyl-7,8-dihydropterin diphosphate => Dihydropteroate. 6-Hydroxymethyl-7,8-dihydropterin diphosphate + 4-Aminobenzoate <=> Diphosphate + Dihydropteroate (R03067, EC 2.5.1.15). Catalysed by dihydropteroate synthase: folP.
GTP => (8S)-3',8-Cyclo-7,8-dihydroguanosine 5'-triphosphate. GTP + S-Adenosyl-L-methionine + Reduced acceptor <=> (8S)-3',8-Cyclo-7,8-dihydroguanosine 5'-triphosphate + 5'-Deoxyadenosine + L-Methionine + Acceptor (R09394, EC 4.1.99.22). Catalysed by GTP 3',8-cyclase: moaA (VM636_23625), moaA (VM636_26545).
(8S)-3',8-Cyclo-7,8-dihydroguanosine 5'-triphosphate => Precursor Z. (8S)-3',8-Cyclo-7,8-dihydroguanosine 5'-triphosphate + H2O <=> Precursor Z + Diphosphate (R11372, EC 4.6.1.17). Catalysed by cyclic pyranopterin monophosphate synthase: moaC (VM636_17850).
7,8-Dihydroneopterin => 7,8-Dihydroxanthopterin. 7,8-Dihydroneopterin + Oxygen <=> 7,8-Dihydroxanthopterin + Formate + Glycolaldehyde (R11037, EC 1.13.11.81). Catalysed by 7,8-dihydroneopterin aldolase/epimerase/oxygenase: folB.
7,8-Dihydroneopterin <=> 7,8-Dihydromonapterin (R11073, EC 5.1.99.8). Catalysed by 7,8-dihydroneopterin aldolase/epimerase/oxygenase: folB.
